Betaine biosynthesis via choline pathway in Martelella lutilitoris

Class: Amine and polyamine biosynthesis. Proteins placed by automatic annotation (unreviewed entries).

Sub-pathway: betaine from betaine aldehyde
Step 1 of 1: betaine-aldehyde dehydrogenase (EC 1.2.1.8); choline dehydrogenase (EC 1.1.99.1). Genes: betA (FF124_02205, A0A5C4JWX4)
  betaine aldehyde + NAD(+) + H2O = glycine betaine + NADH + 2 H(+) [RHEA:15305]
  choline + A = betaine aldehyde + AH2 [RHEA:17433]
Step 1 of 1: betaine-aldehyde dehydrogenase (EC 1.2.1.8). Genes: betB (FF124_02200, A0A5C4JWH7)
  betaine aldehyde + NAD(+) + H2O = glycine betaine + NADH + 2 H(+) [RHEA:15305]
  betaine aldehyde + NADP(+) + H2O = glycine betaine + NADPH + 2 H(+) [RHEA:30067]

Not placed at a step:
Other members. Genes: betI (FF124_02190, A0A5C4JX96)
